UDP-N-acetyl-alpha-D-glucosamine biosynthesis in Knoellia subterranea KCTC 19937

Class: Nucleotide-sugar biosynthesis. Proteins placed by automatic annotation (unreviewed entries).

Sub-pathway: UDP-N-acetyl-alpha-D-glucosamine from N-acetyl-alpha-D-glucosamine 1-phosphate
Step 1 of 1: UDP-N-acetylglucosamine diphosphorylase (EC 2.7.7.23); glucosamine-1-phosphate N-acetyltransferase (EC 2.3.1.157). Genes: glmU (N803_04445, A0A0A0JGE6)
  N-acetyl-alpha-D-glucosamine 1-phosphate + UTP + H(+) = UDP-N-acetyl-alpha-D-glucosamine + diphosphate [RHEA:13509]
  alpha-D-glucosamine 1-phosphate + acetyl-CoA = N-acetyl-alpha-D-glucosamine 1-phosphate + CoA + H(+) [RHEA:13725]
